Pathway: Bacterial chemotaxis - Geotalea uraniireducens
KEGG pathway gur02030
Organism: Geotalea uraniireducens (Prokaryotes > Bacteria > Thermodesulfobacteriota > Geotalea)
Derived from the reference map by orthology, which does not show that the pathway is active here.
Class: Cellular Processes > Cell motility

Chemotaxis is the process by which cells sense chemical gradients in their environment and then move towards more favorable conditions. In chemotaxis, events at the receptors control autophosphorylation of the CheA histidine kinase, and the phosphohistidine is the substrate for the response regulator CheY, which catalyzes the transfer of the phosphoryl group to a conserved aspartate. The resulting CheY-P can interact with the switch mechanism in the motor. This interaction causes a change in behavior, such as in direction or speed of rotation of flagella.

## Interactions and regulation (reference wiring, genes placed by orthology)
- Gura_3146 [cheA] group (Gura_3146 [cheA], Gura_2993 [cheA], Gura_2169 [cheA], Gura_0721 [cheA], Gura_4420 [cheA], Gura_2694 [cheA], Gura_4171 [cheA]) activates Gura_2994 [cheY] group (Gura_2994 [cheY], Gura_3147 [cheY], Gura_0722 [cheY], Gura_1372 [cheY], Gura_4220 [cheY], Gura_3136 [cheY], Gura_2695 [cheY]), Gura_2688 [cheB] group (Gura_2688 [cheB], Gura_4172 [cheB], Gura_2165 [cheB], Gura_3138 [cheB], Gura_2982 [cheB], Gura_4423 [cheB]) and Gura_1284 [cheV] by phosphorylation.
- Gura_2688 [cheB] group activates and inhibits Gura_1191 [mcp] group (Gura_1191 [mcp], Gura_0476 [mcp], Gura_0375 [mcp], Gura_0612 [mcp], Gura_0724 [mcp], Gura_0960 [mcp], Gura_3063 [mcp], Gura_3311 [mcp], Gura_2845 [mcp], Gura_3394 [mcp], Gura_2167 [mcp], Gura_2985 [mcp], Gura_2989 [mcp], Gura_2992 [mcp], Gura_3045 [mcp], Gura_2779 [mcp], Gura_4401 [mcp]) by demethylation.
- Gura_1191 [mcp] group activates the complex of Gura_2693 [cheW] group (Gura_2693 [cheW], Gura_2991 [cheW], Gura_3142 [cheW], Gura_4419 [cheW], Gura_2168 [cheW], Gura_4169 [cheW], Gura_3144 [cheW], Gura_0957 [cheW], Gura_0723 [cheW], Gura_2986 [cheW]) + Gura_3146 [cheA] group.
- Gura_2994 [cheY] group acts indirectly on the complex of Gura_4201 [fliN] + Gura_4202 [fliM] + Gura_4212 [fliG].
- Gura_2994 [cheY] group dissociates from Gura_0720 [cheC].
- Gura_0720 [cheC] binds Gura_0963 [cheD]/Gura_2983 [cheD].
- Gura_0963 [cheD]/Gura_2983 [cheD] activates Gura_1191 [mcp] group.
- The complex of Gura_4201 [fliN] + Gura_4202 [fliM] + Gura_4212 [fliG] acts indirectly on the complex of Gura_4079 [motA] + Gura_4080 [motB]/Gura_3897 [motB].
- Gura_0725 [cheR] group (Gura_0725 [cheR], Gura_2166 [cheR], Gura_2454 [cheR], Gura_2689 [cheR], Gura_2691 [cheR], Gura_2984 [cheR], Gura_3139 [cheR], Gura_4168 [cheR], Gura_4421 [cheR]) activates and inhibits Gura_1191 [mcp] group by methylation.
- Gura_4219 [cheX] inhibits Gura_2994 [cheY] group by dephosphorylation.
- Gura_4201 [fliN] inhibits Gura_2994 [cheY] group by dephosphorylation.

## Genes
- Gura_1191: methyl-accepting chemotaxis sensory transducer [K03406]
- Gura_0476: methyl-accepting chemotaxis sensory transducer [K03406]
- Gura_0375: methyl-accepting chemotaxis sensory transducer [K03406]
- Gura_0612: methyl-accepting chemotaxis sensory transducer [K03406]
- Gura_0724: methyl-accepting chemotaxis sensory transducer [K03406]
- Gura_0960: methyl-accepting chemotaxis sensory transducer [K03406]
- Gura_3063: methyl-accepting chemotaxis sensory transducer [K03406]
- Gura_3311: methyl-accepting chemotaxis sensory transducer [K03406]
- Gura_2845: methyl-accepting chemotaxis sensory transducer [K03406]
- Gura_3394: methyl-accepting chemotaxis sensory transducer [K03406]
- Gura_2167: methyl-accepting chemotaxis sensory transducer [K03406]
- Gura_2985: methyl-accepting chemotaxis sensory transducer [K03406]
- Gura_2989: methyl-accepting chemotaxis sensory transducer [K03406]
- Gura_2992: methyl-accepting chemotaxis sensory transducer [K03406]
- Gura_3045: methyl-accepting chemotaxis sensory transducer [K03406]
- Gura_2779: methyl-accepting chemotaxis sensory transducer [K03406]
- Gura_4401: methyl-accepting chemotaxis sensory transducer [K03406]
- Gura_3146: CheA signal transduction histidine kinase [K03407; EC 2.7.13.3]
- Gura_2993: CheA signal transduction histidine kinase [K03407; EC 2.7.13.3]
- Gura_2169: CheA signal transduction histidine kinase [K03407; EC 2.7.13.3]
- Gura_0721: CheA signal transduction histidine kinase [K03407; EC 2.7.13.3]
- Gura_4420: CheA signal transduction histidine kinase [K03407; EC 2.7.13.3]
- Gura_2694: CheA signal transduction histidine kinase [K03407; EC 2.7.13.3]
- Gura_4171: CheA signal transduction histidine kinase [K03407; EC 2.7.13.3]
- Gura_2693: CheW protein [K03408]
- Gura_2991: CheW protein [K03408]
- Gura_3142: CheW protein [K03408]
- Gura_4419: CheW protein [K03408]
- Gura_2168: CheW protein [K03408]
- Gura_4169: putative CheW protein [K03408]
- Gura_3144: putative CheW protein [K03408]
- Gura_0957: CheW protein [K03408]
- Gura_0723: putative CheW protein [K03408]
- Gura_2986: CheW protein [K03408]
- Gura_2994: response regulator receiver protein [K03413]
- Gura_3147: response regulator receiver protein [K03413]
- Gura_0722: response regulator receiver protein [K03413]
- Gura_1372: response regulator receiver protein [K03413]
- Gura_4220: response regulator receiver protein [K03413]
- Gura_3136: response regulator receiver protein [K03413]
- Gura_2695: response regulator receiver protein [K03413]
- Gura_0720: CheC, inhibitor of MCP methylation [K03410]
- Gura_4219: inhibitor of MCP methylation CheC-like protein [K03409]
- Gura_2688: response regulator receiver modulated CheB methylesterase [K03412; EC 3.1.1.61, 3.5.1.44]
- Gura_4172: response regulator receiver modulated CheB methylesterase [K03412; EC 3.1.1.61, 3.5.1.44]
- Gura_2165: response regulator receiver modulated CheB methylesterase [K03412; EC 3.1.1.61, 3.5.1.44]
- Gura_3138: response regulator receiver modulated CheB methylesterase [K03412; EC 3.1.1.61, 3.5.1.44]
- Gura_2982: response regulator receiver modulated CheB methylesterase [K03412; EC 3.1.1.61, 3.5.1.44]
- Gura_4423: response regulator receiver modulated CheB methylesterase [K03412; EC 3.1.1.61, 3.5.1.44]
- Gura_1284: putative CheW protein [K03415]
- Gura_0963: CheD, stimulates methylation of MCP protein [K03411; EC 3.5.1.44]
- Gura_2983: CheD [K03411; EC 3.5.1.44]
- Gura_0725: MCP methyltransferase, CheR-type [K00575; EC 2.1.1.80]
- Gura_2166: MCP methyltransferase, CheR-type [K00575; EC 2.1.1.80]
- Gura_2454: MCP methyltransferase, CheR-type [K00575; EC 2.1.1.80]
- Gura_2689: MCP methyltransferase, CheR-type [K00575; EC 2.1.1.80]
- Gura_2691: MCP methyltransferase, CheR-type [K00575; EC 2.1.1.80]
- Gura_2984: MCP methyltransferase, CheR-type [K00575; EC 2.1.1.80]
- Gura_3139: MCP methyltransferase, CheR-type [K00575; EC 2.1.1.80]
- Gura_4168: MCP methyltransferase, CheR-type [K00575; EC 2.1.1.80]
- Gura_4421: MCP methyltransferase, CheR-type [K00575; EC 2.1.1.80]
- Gura_4212: flagellar motor switch protein FliG [K02410]
- Gura_4202: flagellar motor switch protein FliM [K02416]
- Gura_4201: flagellar motor switch protein FliN [K02417]
- Gura_4079: MotA/TolQ/ExbB proton channel [K02556]
- Gura_4080: OmpA/MotB domain protein [K02557]
- Gura_3897: OmpA/MotB domain protein [K02557]
